Clusters of the STRING functional association network
Organism: Lupinus angustifolius

Protein targeting to chloroplast, and Plastid intermembrane space: TanjilG_09953, TanjilG_00310, TanjilG_29751, TanjilG_13631, TanjilG_24052, TanjilG_24001, TanjilG_25814, TanjilG_07843, TanjilG_09814, TanjilG_12514, TanjilG_17373, TanjilG_26362, TanjilG_24815, TanjilG_04687, TanjilG_04490, TanjilG_18806, TanjilG_17769, TanjilG_06399, TanjilG_20407
GTPase GIMA/IAN/Toc, and Chloroplast envelope protein translocase, IAP75: TanjilG_09953, TanjilG_00310, TanjilG_29751, TanjilG_13631, TanjilG_24001, TanjilG_17373, TanjilG_26362, TanjilG_04490, TanjilG_17769, TanjilG_06399, TanjilG_20407
Mixed, incl. Nucleoid organization, and Chloroplast protein import component Toc34: TanjilG_09953, TanjilG_29751, TanjilG_13631, TanjilG_24001, TanjilG_06399, TanjilG_20407
Protein TIC110, chloroplastic, and Tic22-like: TanjilG_24052, TanjilG_25814, TanjilG_07843, TanjilG_09814, TanjilG_18806
Mixed, incl. Cytosol to endoplasmic reticulum transport, and F-box protein FBS1-like: TanjilG_11724, TanjilG_27161, TanjilG_09216, TanjilG_03120, TanjilG_13519
Mixed, incl. DNA demethylase activity, and Zn-cluster domain: TanjilG_30898, TanjilG_09560, TanjilG_18781, TanjilG_20479, TanjilG_15188, TanjilG_32441, TanjilG_01000, TanjilG_12297, TanjilG_02589, TanjilG_23466, TanjilG_19722, TanjilG_22736, TanjilG_06502, TanjilG_06860
Mixed, incl. WUSCHEL-related homeobox 4, and Dehydration-responsive element-binding protein 1A-I: TanjilG_30898, TanjilG_09560, TanjilG_18781, TanjilG_01000, TanjilG_22736
DNA demethylase activity, and SPEAR family: TanjilG_20479, TanjilG_15188, TanjilG_12297, TanjilG_02589, TanjilG_23466
Mixed, incl. START domain, and Chaperone protein DnaJ 13: TanjilG_30973, TanjilG_11888, TanjilG_24303, TanjilG_26682, TanjilG_30303, TanjilG_07183, TanjilG_27777
Mixed, incl. Endoplasmic reticulum vesicle transporter, and Creatinase/Aminopeptidase P/Spt16, N-terminal: TanjilG_22221, TanjilG_19667, TanjilG_26640, TanjilG_25152, TanjilG_11661, TanjilG_11659, TanjilG_18267, TanjilG_01639, TanjilG_20484, TanjilG_10952, TanjilG_14312, TanjilG_29305, TanjilG_04959, TanjilG_31364, TanjilG_03497, TanjilG_13853, TanjilG_06363, TanjilG_02303, TanjilG_04838, TanjilG_26069, TanjilG_05832, TanjilG_04984, TanjilG_11785, TanjilG_23517, TanjilG_24781, TanjilG_18537
Photosystem II: TanjilG_28273, TanjilG_07751, TanjilG_18713, TanjilG_09987, TanjilG_25065, TanjilG_21700, TanjilG_22275, TanjilG_12252, TanjilG_16253, TanjilG_14745, TanjilG_00093, TanjilG_07663, TanjilG_18638, TanjilG_28381, TanjilG_17685, TanjilG_25177, TanjilG_11361, TanjilG_08068, TanjilG_21835, TanjilG_11927, TanjilG_24380, TanjilG_15322, TanjilG_00181, TanjilG_12091, TanjilG_14270, TanjilG_03550, TanjilG_14140, TanjilG_26722, TanjilG_24366, TanjilG_07602, TanjilG_09168, TanjilG_00209, TanjilG_06362, TanjilG_25946, TanjilG_08983, TanjilG_23806, TanjilG_09852, TanjilG_16694, TanjilG_07382, TanjilG_16781, TanjilG_17494, TanjilG_05721, TanjilG_29608, TanjilG_00759, TanjilG_28783, TanjilG_19983, TanjilG_22784, TanjilG_28597, TanjilG_24566, TanjilG_07970, TanjilG_21361, TanjilG_32986, TanjilG_30671, TanjilG_19141, TanjilG_06864, TanjilG_06863, TanjilG_28955, TanjilG_22579, TanjilG_08909
Photosystem II: TanjilG_28273, TanjilG_07751, TanjilG_18713, TanjilG_09987, TanjilG_25065, TanjilG_21700, TanjilG_22275, TanjilG_12252, TanjilG_16253, TanjilG_14745, TanjilG_00093, TanjilG_07663, TanjilG_18638, TanjilG_28381, TanjilG_17685, TanjilG_25177, TanjilG_11361, TanjilG_08068, TanjilG_15322, TanjilG_00181, TanjilG_14270, TanjilG_03550, TanjilG_26722, TanjilG_24366, TanjilG_07602, TanjilG_00209, TanjilG_06362, TanjilG_25946, TanjilG_08983, TanjilG_23806, TanjilG_09852, TanjilG_16694, TanjilG_07382, TanjilG_16781, TanjilG_17494, TanjilG_05721, TanjilG_00759, TanjilG_19983, TanjilG_22784, TanjilG_28597, TanjilG_24566, TanjilG_07970, TanjilG_21361, TanjilG_32986, TanjilG_30671, TanjilG_19141, TanjilG_06864, TanjilG_06863, TanjilG_28955, TanjilG_08909
Photosystem II: TanjilG_28273, TanjilG_07751, TanjilG_18713, TanjilG_09987, TanjilG_25065, TanjilG_21700, TanjilG_22275, TanjilG_12252, TanjilG_16253, TanjilG_14745, TanjilG_00093, TanjilG_07663, TanjilG_18638, TanjilG_28381, TanjilG_17685, TanjilG_25177, TanjilG_11361, TanjilG_00181, TanjilG_14270, TanjilG_26722, TanjilG_24366, TanjilG_07602, TanjilG_00209, TanjilG_06362, TanjilG_25946, TanjilG_08983, TanjilG_23806, TanjilG_09852, TanjilG_16694, TanjilG_07382, TanjilG_17494, TanjilG_00759, TanjilG_19983, TanjilG_22784, TanjilG_28597, TanjilG_24566, TanjilG_07970, TanjilG_21361, TanjilG_19141, TanjilG_06864, TanjilG_06863, TanjilG_28955, TanjilG_08909
Photosystem II: TanjilG_28273, TanjilG_07751, TanjilG_18713, TanjilG_09987, TanjilG_25065, TanjilG_21700, TanjilG_22275, TanjilG_12252, TanjilG_16253, TanjilG_14745, TanjilG_00093, TanjilG_07663, TanjilG_18638, TanjilG_28381, TanjilG_17685, TanjilG_25177, TanjilG_00181, TanjilG_14270, TanjilG_26722, TanjilG_24366, TanjilG_07602, TanjilG_00209, TanjilG_06362, TanjilG_25946, TanjilG_08983, TanjilG_23806, TanjilG_16694, TanjilG_07382, TanjilG_00759, TanjilG_19983, TanjilG_28597, TanjilG_24566, TanjilG_07970, TanjilG_21361, TanjilG_19141, TanjilG_06863, TanjilG_28955, TanjilG_08909
Photosystem II: TanjilG_28273, TanjilG_07751, TanjilG_18713, TanjilG_09987, TanjilG_21700, TanjilG_22275, TanjilG_12252, TanjilG_16253, TanjilG_14745, TanjilG_00093, TanjilG_28381, TanjilG_17685, TanjilG_25177, TanjilG_00181, TanjilG_14270, TanjilG_26722, TanjilG_24366, TanjilG_07602, TanjilG_00209, TanjilG_25946, TanjilG_08983, TanjilG_23806, TanjilG_16694, TanjilG_07382, TanjilG_00759, TanjilG_19983, TanjilG_28597, TanjilG_07970, TanjilG_19141, TanjilG_06863, TanjilG_28955, TanjilG_08909
Photosystem II: TanjilG_28273, TanjilG_18713, TanjilG_09987, TanjilG_21700, TanjilG_22275, TanjilG_12252, TanjilG_16253, TanjilG_00093, TanjilG_28381, TanjilG_17685, TanjilG_25177, TanjilG_00181, TanjilG_14270, TanjilG_26722, TanjilG_24366, TanjilG_07602, TanjilG_00209, TanjilG_25946, TanjilG_07382, TanjilG_00759, TanjilG_19983, TanjilG_28597, TanjilG_19141, TanjilG_06863, TanjilG_28955, TanjilG_08909
Mixed, incl. Photosystem II protein D1/D2 superfamily, and Photosystem II PsbO, manganese-stabilising: TanjilG_18713, TanjilG_09987, TanjilG_22275, TanjilG_12252, TanjilG_00093, TanjilG_28381, TanjilG_17685, TanjilG_25177, TanjilG_00181, TanjilG_14270, TanjilG_26722, TanjilG_24366, TanjilG_07602, TanjilG_00209, TanjilG_00759, TanjilG_28597, TanjilG_06863, TanjilG_28955
Photosystem II protein D1/D2 superfamily, and Photosystem II: TanjilG_09987, TanjilG_22275, TanjilG_12252, TanjilG_00093, TanjilG_28381, TanjilG_17685, TanjilG_00181, TanjilG_24366, TanjilG_00209, TanjilG_00759, TanjilG_28597, TanjilG_06863, TanjilG_28955
Endoplasmic reticulum vesicle transporter, and Protein insertion into membrane from inner side: TanjilG_22221, TanjilG_19667, TanjilG_11661, TanjilG_11659, TanjilG_10952, TanjilG_14312, TanjilG_04959, TanjilG_13853, TanjilG_06363, TanjilG_02303, TanjilG_05832, TanjilG_04984, TanjilG_11785, TanjilG_23517, TanjilG_24781
Photosystem II protein D1/D2 superfamily, and Protein stabilization: TanjilG_00093, TanjilG_00181, TanjilG_24366, TanjilG_00209, TanjilG_28597
Photosynthetic reaction centre, L/M, and Photosystem II PsbO, manganese-stabilising: TanjilG_18713, TanjilG_25177, TanjilG_14270, TanjilG_26722, TanjilG_07602
Endoplasmic reticulum vesicle transporter, and Glucose inhibited division protein A: TanjilG_22221, TanjilG_11661, TanjilG_11659, TanjilG_10952, TanjilG_04959, TanjilG_13853, TanjilG_06363, TanjilG_05832, TanjilG_23517, TanjilG_24781
Chlorophyll A-B binding protein, plant and chromista: TanjilG_28273, TanjilG_21700, TanjilG_07382, TanjilG_19141, TanjilG_08909
Glucose inhibited division protein A, and Ferrous iron transport protein B: TanjilG_22221, TanjilG_04959, TanjilG_06363, TanjilG_05832, TanjilG_23517
Photosystem II PsbR, and Photosystem I reaction center subunit psaK, plant: TanjilG_24380, TanjilG_12091, TanjilG_14140, TanjilG_09168, TanjilG_28783
Photosystem I, and Photosynthetic electron transport in photosystem I: TanjilG_19930, TanjilG_15792, TanjilG_25025, TanjilG_25044, TanjilG_25043, TanjilG_10072, TanjilG_10163, TanjilG_30932, TanjilG_14621, TanjilG_15793, TanjilG_08517, TanjilG_31877, TanjilG_25042, TanjilG_22975, TanjilG_04633, TanjilG_25249, TanjilG_02373, TanjilG_05329, TanjilG_32659, TanjilG_03720, TanjilG_07601, TanjilG_26735, TanjilG_02168, TanjilG_25798, TanjilG_07599, TanjilG_02461, TanjilG_07600, TanjilG_00184, TanjilG_00224, TanjilG_26493, TanjilG_10269, TanjilG_14056, TanjilG_23161, TanjilG_31630, TanjilG_17897, TanjilG_22197, TanjilG_21564, TanjilG_27119, TanjilG_25950, TanjilG_05777, TanjilG_09714, TanjilG_30081, TanjilG_30087, TanjilG_29715, TanjilG_08658, TanjilG_03152, TanjilG_01242, TanjilG_28332, TanjilG_30595, TanjilG_28659, TanjilG_31331, TanjilG_31297, TanjilG_13252, TanjilG_13251, TanjilG_13253
Photosystem I: TanjilG_25044, TanjilG_25043, TanjilG_10072, TanjilG_30932, TanjilG_14621, TanjilG_15793, TanjilG_08517, TanjilG_31877, TanjilG_25042, TanjilG_22975, TanjilG_04633, TanjilG_25249, TanjilG_32659, TanjilG_07601, TanjilG_26735, TanjilG_25798, TanjilG_02461, TanjilG_07600, TanjilG_00184, TanjilG_10269, TanjilG_14056, TanjilG_23161, TanjilG_17897, TanjilG_22197, TanjilG_21564, TanjilG_27119, TanjilG_30087, TanjilG_29715, TanjilG_03152, TanjilG_28332, TanjilG_30595, TanjilG_13252, TanjilG_13251, TanjilG_13253
Photosystem I: TanjilG_25043, TanjilG_10072, TanjilG_30932, TanjilG_14621, TanjilG_08517, TanjilG_31877, TanjilG_25042, TanjilG_22975, TanjilG_04633, TanjilG_25249, TanjilG_32659, TanjilG_26735, TanjilG_25798, TanjilG_02461, TanjilG_00184, TanjilG_14056, TanjilG_23161, TanjilG_17897, TanjilG_22197, TanjilG_21564, TanjilG_27119, TanjilG_30087, TanjilG_29715, TanjilG_03152, TanjilG_28332, TanjilG_30595, TanjilG_13252, TanjilG_13251, TanjilG_13253
Photosystem I: TanjilG_10072, TanjilG_30932, TanjilG_14621, TanjilG_08517, TanjilG_25042, TanjilG_22975, TanjilG_04633, TanjilG_25249, TanjilG_26735, TanjilG_25798, TanjilG_00184, TanjilG_14056, TanjilG_23161, TanjilG_17897, TanjilG_22197, TanjilG_21564, TanjilG_27119, TanjilG_30087, TanjilG_29715, TanjilG_03152, TanjilG_28332, TanjilG_30595, TanjilG_13252, TanjilG_13253
Photosystem I reaction center, and Response to low light intensity stimulus: TanjilG_10072, TanjilG_14621, TanjilG_08517, TanjilG_22975, TanjilG_04633, TanjilG_25249, TanjilG_26735, TanjilG_25798, TanjilG_14056, TanjilG_23161, TanjilG_17897, TanjilG_22197, TanjilG_21564, TanjilG_27119, TanjilG_30087, TanjilG_29715, TanjilG_03152, TanjilG_28332, TanjilG_30595
Photosystem I reaction center, and Photosystem I psaG / psaK: TanjilG_10072, TanjilG_22975, TanjilG_04633, TanjilG_26735, TanjilG_14056, TanjilG_23161, TanjilG_17897, TanjilG_22197, TanjilG_27119, TanjilG_30087, TanjilG_29715, TanjilG_03152, TanjilG_28332
Photosystem I reaction center: TanjilG_22975, TanjilG_04633, TanjilG_17897, TanjilG_22197, TanjilG_27119, TanjilG_28332
Mixed, incl. Photosystem I reaction centre subunit VI, and Photosystem I psaG / psaK: TanjilG_26735, TanjilG_23161, TanjilG_30087, TanjilG_29715, TanjilG_03152
Response to low light intensity stimulus, and Photosystem I reaction centre subunit VI: TanjilG_14621, TanjilG_08517, TanjilG_25798, TanjilG_21564, TanjilG_30595
Mixed, incl. Photosynthetic electron transport in photosystem I, and Nitrite reductase complex [NAD(P)H]: TanjilG_19930, TanjilG_15792, TanjilG_25025, TanjilG_02373, TanjilG_05329, TanjilG_03720, TanjilG_02168, TanjilG_26493, TanjilG_31630, TanjilG_25950, TanjilG_05777, TanjilG_09714, TanjilG_30081, TanjilG_08658, TanjilG_01242, TanjilG_28659, TanjilG_31331
Photosynthetic electron transport in photosystem I, and Nitrite reductase complex [NAD(P)H]: TanjilG_19930, TanjilG_15792, TanjilG_25025, TanjilG_02373, TanjilG_02168, TanjilG_26493, TanjilG_31630, TanjilG_05777, TanjilG_09714, TanjilG_30081, TanjilG_28659
Photosynthetic electron transport in photosystem I: TanjilG_15792, TanjilG_25025, TanjilG_02168, TanjilG_31630, TanjilG_09714, TanjilG_30081
PsbP, and Oxygen-evolving enhancer protein 3: TanjilG_28143, TanjilG_05388, TanjilG_02748, TanjilG_21265, TanjilG_28639
Sulphate anion transporter, conserved site, and Germin, manganese binding site: TanjilG_06803, TanjilG_14882, TanjilG_14287, TanjilG_01643, TanjilG_31910, TanjilG_02793, TanjilG_02481, TanjilG_16162, TanjilG_02480, TanjilG_09247, TanjilG_10386, TanjilG_04990, TanjilG_24825, TanjilG_09350
ANK repeat: TanjilG_07894, TanjilG_06543, TanjilG_25689, TanjilG_27605, TanjilG_13633, TanjilG_10084, TanjilG_06230, TanjilG_10844, TanjilG_08371, TanjilG_14201, TanjilG_08775, TanjilG_13821, TanjilG_19213, TanjilG_25744, TanjilG_15751, TanjilG_08078, TanjilG_00245, TanjilG_31582, TanjilG_32146, TanjilG_20598, TanjilG_21547, TanjilG_21617, TanjilG_08708, TanjilG_07039, TanjilG_07349, TanjilG_17195, TanjilG_17175, TanjilG_26223, TanjilG_26275, TanjilG_09108, TanjilG_29425, TanjilG_30242, TanjilG_32634, TanjilG_05211, TanjilG_04016, TanjilG_03277, TanjilG_03299, TanjilG_27670, TanjilG_22871, TanjilG_28312, TanjilG_06035, TanjilG_32997, TanjilG_04281, TanjilG_04288, TanjilG_13404, TanjilG_09477, TanjilG_18544
